Cholesterol metabolism in Dryobates pubescens

Class: Steroid metabolism. Proteins placed by automatic annotation (unreviewed entries).

Member: adrenodoxin-NADP(+) reductase (EC 1.18.1.6). Genes: N307_05783 (A0A093IQZ5)
  2 reduced [adrenodoxin] + NADP(+) + H(+) = 2 oxidized [adrenodoxin] + NADPH [RHEA:42312]
Member: galactosylceramidase (EC 3.2.1.46); glucosylceramidase (EC 3.2.1.45). Genes: N307_09525 (A0A093GAN8)
  beta-D-glucosyl-N-(9Z-octadecenoyl)-sphing-4E-enine + cholesterol = N-(9Z-octadecenoyl)-sphing-4-enine + cholesteryl 3-beta-D-glucoside [RHEA:58324]
  cholesteryl 3-beta-D-glucoside + H2O = cholesterol + D-glucose [RHEA:11956]
  a beta-D-galactosyl-(1<->1')-N-acylsphing-4-enine + H2O = D-galactose + an N-acylsphing-4-enine [RHEA:14297]
  a beta-D-glucosyl-(1<->1')-N-acylsphing-4-enine + cholesterol = cholesteryl 3-beta-D-glucoside + an N-acylsphing-4-enine [RHEA:58264]
  a beta-D-galactosyl-(1<->1')-N-acylsphing-4-enine + cholesterol = cholesteryl 3-beta-D-galactoside + an N-acylsphing-4-enine [RHEA:70235]
  1-(beta-D-galactosyl)-N-dodecanoylsphing-4-enine + cholesterol = cholesteryl 3-beta-D-galactoside + N-dodecanoylsphing-4-enine [RHEA:70255]
  a beta-D-glucosyl-(1<->1')-N-acylsphing-4-enine + H2O = an N-acylsphing-4-enine + D-glucose [RHEA:13269]
  beta-D-glucosyl-N-octanoylsphing-4E-enine + cholesterol = N-octanoylsphing-4-enine + cholesteryl 3-beta-D-glucoside [RHEA:70303]
  beta-D-glucosyl-(1<->1')-N-(15Z-tetracosenoyl)-sphing-4-enine + cholesterol = N-(15Z-tetracosenoyl)-sphing-4-enine + cholesteryl 3-beta-D-glucoside [RHEA:70315]
  a beta-D-xylosyl-(1<->1')-N-acylsphing-4-enine + cholesterol = cholesteryl 3-beta-D-xyloside + an N-acylsphing-4-enine [RHEA:70239]
  beta-D-glucosyl-N-dodecanoylsphing-4-enine + cholesterol = N-dodecanoylsphing-4-enine + cholesteryl 3-beta-D-glucoside [RHEA:70307]
  beta-D-xylosyl-(1<->1')-N-(9Z-octadecenoyl)-sphing-4-enine + cholesterol = cholesteryl 3-beta-D-xyloside + N-(9Z-octadecenoyl)-sphing-4-enine [RHEA:70251]
  beta-D-glucosyl-(1<->1)-N-octadecanoylsphing-4-enine + cholesterol = cholesteryl 3-beta-D-glucoside + N-octadecanoylsphing-4-enine [RHEA:70311]
Member: glucosylceramidase (EC 3.2.1.45); galactosylceramidase (EC 3.2.1.46). Genes: N307_09523 (A0A093GAF8)
  beta-D-glucosyl-N-(9Z-octadecenoyl)-sphing-4E-enine + cholesterol = N-(9Z-octadecenoyl)-sphing-4-enine + cholesteryl 3-beta-D-glucoside [RHEA:58324]
  a beta-D-galactosyl-(1<->1')-N-acylsphing-4-enine + cholesterol = cholesteryl 3-beta-D-galactoside + an N-acylsphing-4-enine [RHEA:70235]
  1-(beta-D-galactosyl)-N-dodecanoylsphing-4-enine + cholesterol = cholesteryl 3-beta-D-galactoside + N-dodecanoylsphing-4-enine [RHEA:70255]
  cholesteryl 3-beta-D-glucoside + H2O = cholesterol + D-glucose [RHEA:11956]
  a beta-D-glucosyl-(1<->1')-N-acylsphing-4-enine + H2O = an N-acylsphing-4-enine + D-glucose [RHEA:13269]
  a beta-D-glucosyl-(1<->1')-N-acylsphing-4-enine + cholesterol = cholesteryl 3-beta-D-glucoside + an N-acylsphing-4-enine [RHEA:58264]
  a beta-D-galactosyl-(1<->1')-N-acylsphing-4-enine + H2O = D-galactose + an N-acylsphing-4-enine [RHEA:14297]
  beta-D-glucosyl-(1<->1)-N-octadecanoylsphing-4-enine + cholesterol = cholesteryl 3-beta-D-glucoside + N-octadecanoylsphing-4-enine [RHEA:70311]
  a beta-D-xylosyl-(1<->1')-N-acylsphing-4-enine + cholesterol = cholesteryl 3-beta-D-xyloside + an N-acylsphing-4-enine [RHEA:70239]
  beta-D-glucosyl-N-octanoylsphing-4E-enine + cholesterol = N-octanoylsphing-4-enine + cholesteryl 3-beta-D-glucoside [RHEA:70303]
  beta-D-glucosyl-(1<->1')-N-(15Z-tetracosenoyl)-sphing-4-enine + cholesterol = N-(15Z-tetracosenoyl)-sphing-4-enine + cholesteryl 3-beta-D-glucoside [RHEA:70315]
  beta-D-xylosyl-(1<->1')-N-(9Z-octadecenoyl)-sphing-4-enine + cholesterol = cholesteryl 3-beta-D-xyloside + N-(9Z-octadecenoyl)-sphing-4-enine [RHEA:70251]
  beta-D-glucosyl-N-dodecanoylsphing-4-enine + cholesterol = N-dodecanoylsphing-4-enine + cholesteryl 3-beta-D-glucoside [RHEA:70307]
Member: glucosylceramidase (EC 3.2.1.45); galactosylceramidase (EC 3.2.1.46). Genes: N307_09522 (A0A093IAS8)
  beta-D-glucosyl-N-(9Z-octadecenoyl)-sphing-4E-enine + cholesterol = N-(9Z-octadecenoyl)-sphing-4-enine + cholesteryl 3-beta-D-glucoside [RHEA:58324]
  1-(beta-D-galactosyl)-N-dodecanoylsphing-4-enine + cholesterol = cholesteryl 3-beta-D-galactoside + N-dodecanoylsphing-4-enine [RHEA:70255]
  a beta-D-galactosyl-(1<->1')-N-acylsphing-4-enine + cholesterol = cholesteryl 3-beta-D-galactoside + an N-acylsphing-4-enine [RHEA:70235]
  a beta-D-glucosyl-(1<->1')-N-acylsphing-4-enine + cholesterol = cholesteryl 3-beta-D-glucoside + an N-acylsphing-4-enine [RHEA:58264]
  cholesteryl 3-beta-D-glucoside + H2O = cholesterol + D-glucose [RHEA:11956]
  a beta-D-glucosyl-(1<->1')-N-acylsphing-4-enine + H2O = an N-acylsphing-4-enine + D-glucose [RHEA:13269]
  a beta-D-galactosyl-(1<->1')-N-acylsphing-4-enine + H2O = D-galactose + an N-acylsphing-4-enine [RHEA:14297]
  beta-D-glucosyl-N-octanoylsphing-4E-enine + cholesterol = N-octanoylsphing-4-enine + cholesteryl 3-beta-D-glucoside [RHEA:70303]
  beta-D-glucosyl-(1<->1')-N-(15Z-tetracosenoyl)-sphing-4-enine + cholesterol = N-(15Z-tetracosenoyl)-sphing-4-enine + cholesteryl 3-beta-D-glucoside [RHEA:70315]
  beta-D-glucosyl-(1<->1)-N-octadecanoylsphing-4-enine + cholesterol = cholesteryl 3-beta-D-glucoside + N-octadecanoylsphing-4-enine [RHEA:70311]
  beta-D-xylosyl-(1<->1')-N-(9Z-octadecenoyl)-sphing-4-enine + cholesterol = cholesteryl 3-beta-D-xyloside + N-(9Z-octadecenoyl)-sphing-4-enine [RHEA:70251]
  a beta-D-xylosyl-(1<->1')-N-acylsphing-4-enine + cholesterol = cholesteryl 3-beta-D-xyloside + an N-acylsphing-4-enine [RHEA:70239]
  beta-D-glucosyl-N-dodecanoylsphing-4-enine + cholesterol = N-dodecanoylsphing-4-enine + cholesteryl 3-beta-D-glucoside [RHEA:70307]
Member: galactosylceramidase (EC 3.2.1.46); glucosylceramidase (EC 3.2.1.45). Genes: N307_09524 (A0A093G412)
  1-(beta-D-galactosyl)-N-dodecanoylsphing-4-enine + cholesterol = cholesteryl 3-beta-D-galactoside + N-dodecanoylsphing-4-enine [RHEA:70255]
  a beta-D-galactosyl-(1<->1')-N-acylsphing-4-enine + cholesterol = cholesteryl 3-beta-D-galactoside + an N-acylsphing-4-enine [RHEA:70235]
  a beta-D-galactosyl-(1<->1')-N-acylsphing-4-enine + H2O = D-galactose + an N-acylsphing-4-enine [RHEA:14297]
  a beta-D-glucosyl-(1<->1')-N-acylsphing-4-enine + H2O = an N-acylsphing-4-enine + D-glucose [RHEA:13269]
  cholesteryl 3-beta-D-glucoside + H2O = cholesterol + D-glucose [RHEA:11956]
  beta-D-glucosyl-N-(9Z-octadecenoyl)-sphing-4E-enine + cholesterol = N-(9Z-octadecenoyl)-sphing-4-enine + cholesteryl 3-beta-D-glucoside [RHEA:58324]
  a beta-D-glucosyl-(1<->1')-N-acylsphing-4-enine + cholesterol = cholesteryl 3-beta-D-glucoside + an N-acylsphing-4-enine [RHEA:58264]
  beta-D-glucosyl-(1<->1)-N-octadecanoylsphing-4-enine + cholesterol = cholesteryl 3-beta-D-glucoside + N-octadecanoylsphing-4-enine [RHEA:70311]
  beta-D-glucosyl-N-octanoylsphing-4E-enine + cholesterol = N-octanoylsphing-4-enine + cholesteryl 3-beta-D-glucoside [RHEA:70303]
  beta-D-glucosyl-(1<->1')-N-(15Z-tetracosenoyl)-sphing-4-enine + cholesterol = N-(15Z-tetracosenoyl)-sphing-4-enine + cholesteryl 3-beta-D-glucoside [RHEA:70315]
  beta-D-glucosyl-N-dodecanoylsphing-4-enine + cholesterol = N-dodecanoylsphing-4-enine + cholesteryl 3-beta-D-glucoside [RHEA:70307]
  a beta-D-xylosyl-(1<->1')-N-acylsphing-4-enine + cholesterol = cholesteryl 3-beta-D-xyloside + an N-acylsphing-4-enine [RHEA:70239]
  beta-D-xylosyl-(1<->1')-N-(9Z-octadecenoyl)-sphing-4-enine + cholesterol = cholesteryl 3-beta-D-xyloside + N-(9Z-octadecenoyl)-sphing-4-enine [RHEA:70251]
Other members. Genes: N307_05434 (A0A093G775), N307_07618 (A0A093GGA4)
